Glycogen biosynthesis in Formivibrio citricus

Class: Glycan biosynthesis. Proteins placed by automatic annotation (unreviewed entries).

Member: glucose-1-phosphate adenylyltransferase (EC 2.7.7.27). Genes: glgC (SAMN05660284_00550, A0A1I4WD88)
  alpha-D-glucose 1-phosphate + ATP + H(+) = ADP-alpha-D-glucose + diphosphate [RHEA:12120]
Member: starch synthase (EC 2.4.1.21). Genes: glgA (SAMN05660284_00548, A0A1I4WBY2)
  [(1->4)-alpha-D-glucosyl](n) + ADP-alpha-D-glucose = [(1->4)-alpha-D-glucosyl](n+1) + ADP + H(+) [RHEA:18189]
Other members. Genes: glgB (SAMN05660284_00556, A0A1I4WDQ9)
